Heme O biosynthesis in Tranquillimonas rosea

Class: Porphyrin-containing compound metabolism. Proteins placed by automatic annotation (unreviewed entries).

Sub-pathway: heme O from protoheme
Step 1 of 1: heme o synthase (EC 2.5.1.141). Genes: ctaB (SAMN04490244_10657, A0A1H9UX34)
  heme b + (2E,6E)-farnesyl diphosphate + H2O = Fe(II)-heme o + diphosphate [RHEA:28070]
